Acarbose and validamycin biosynthesis - Pseudomonas tensinigenes
KEGG pathway ptz00525
Organism: Pseudomonas tensinigenes (Prokaryotes > Bacteria > other Gammaproteobacteria > Pseudomonas)
The steps and any description are KEGG's general ones. This genome's genes are matched to them by orthology.
Class: Metabolism > Biosynthesis of other secondary metabolites

Reactions
- D-Glucose 1-phosphate => dTDP-glucose. dTTP + D-Glucose 1-phosphate <=> Diphosphate + dTDP-glucose (R02328, EC 2.7.7.24). Catalysed by glucose-1-phosphate thymidylyltransferase: rfbA (HU718_021890).
- dTDP-glucose => dTDP-4-oxo-6-deoxy-D-glucose. dTDP-glucose <=> dTDP-4-oxo-6-deoxy-D-glucose + H2O (R06513, EC 4.2.1.46). Catalysed by dTDP-glucose 4,6-dehydratase: rfbB (HU718_021900).
